L-lysine biosynthesis via DAP pathway in Erwinia psidii

Class: Amino-acid biosynthesis. Proteins placed by automatic annotation (unreviewed entries).

Sub-pathway: (S)-tetrahydrodipicolinate from L-aspartate
Step 1 of 4: aspartate kinase (EC 2.7.2.4). Genes: lysC (EB241_20145, A0A3N6UUK2)
  L-aspartate + ATP = 4-phospho-L-aspartate + ADP [RHEA:23776]
Step 1 of 4: aspartate kinase (EC 2.7.2.4); homoserine dehydrogenase (EC 1.1.1.3). Genes: EB241_15890 (A0A3N6RVZ7)
  L-aspartate + ATP = 4-phospho-L-aspartate + ADP [RHEA:23776]
  L-homoserine + NAD(+) = L-aspartate 4-semialdehyde + NADH + H(+) [RHEA:15757]
  L-homoserine + NADP(+) = L-aspartate 4-semialdehyde + NADPH + H(+) [RHEA:15761]
Step 1 of 4: aspartate kinase (EC 2.7.2.4); homoserine dehydrogenase (EC 1.1.1.3). Genes: EB241_04435 (A0A3N6S459)
  L-aspartate + ATP = 4-phospho-L-aspartate + ADP [RHEA:23776]
  L-homoserine + NADP(+) = L-aspartate 4-semialdehyde + NADPH + H(+) [RHEA:15761]
  L-homoserine + NAD(+) = L-aspartate 4-semialdehyde + NADH + H(+) [RHEA:15757]
Step 2 of 4: aspartate-semialdehyde dehydrogenase (EC 1.2.1.11). Genes: asd (EB241_12965, A0A3N6UP88)
  L-aspartate 4-semialdehyde + phosphate + NADP(+) = 4-phospho-L-aspartate + NADPH + H(+) [RHEA:24284]
Step 3 of 4: 4-hydroxy-tetrahydrodipicolinate synthase (EC 4.3.3.7). Genes: dapA (EB241_01885, A0A3N6SF38)
  L-aspartate 4-semialdehyde + pyruvate = (2S,4S)-4-hydroxy-2,3,4,5-tetrahydrodipicolinate + H2O + H(+) [RHEA:34171]
Step 4 of 4: 4-hydroxy-tetrahydrodipicolinate reductase (EC 1.17.1.8). Genes: dapB (EB241_04340, A0A3N6SDY7)
  (S)-2,3,4,5-tetrahydrodipicolinate + NAD(+) + H2O = (2S,4S)-4-hydroxy-2,3,4,5-tetrahydrodipicolinate + NADH + H(+) [RHEA:35323]
  (S)-2,3,4,5-tetrahydrodipicolinate + NADP(+) + H2O = (2S,4S)-4-hydroxy-2,3,4,5-tetrahydrodipicolinate + NADPH + H(+) [RHEA:35331]

Sub-pathway: LL-2,6-diaminopimelate from (S)-tetrahydrodipicolinate (succinylase route)
Step 1 of 3: 2,3,4,5-tetrahydropyridine-2,6-dicarboxylate N-succinyltransferase (EC 2.3.1.117). Genes: dapD (EB241_09110, A0A3N6TT00)
  (S)-2,3,4,5-tetrahydrodipicolinate + succinyl-CoA + H2O = (S)-2-succinylamino-6-oxoheptanedioate + CoA [RHEA:17325]
Step 2 of 3: succinyldiaminopimelate transaminase (EC 2.6.1.17); acetylornithine transaminase (EC 2.6.1.11). Genes: argD (EB241_13230, A0A3N6RXI2)
  N-succinyl-(2S,6S)-2,6-diaminopimelate + 2-oxoglutarate = (S)-2-succinylamino-6-oxoheptanedioate + L-glutamate [RHEA:11960]
  N(2)-acetyl-L-ornithine + 2-oxoglutarate = N-acetyl-L-glutamate 5-semialdehyde + L-glutamate [RHEA:18049]
Step 3 of 3: succinyl-diaminopimelate desuccinylase (EC 3.5.1.18). Genes: dapE (EB241_01855, A0A3N6S387)
  N-succinyl-(2S,6S)-2,6-diaminopimelate + H2O = (2S,6S)-2,6-diaminopimelate + succinate [RHEA:22608]

Sub-pathway: DL-2,6-diaminopimelate from LL-2,6-diaminopimelate
Step 1 of 1: diaminopimelate epimerase (EC 5.1.1.7). Genes: dapF (EB241_18665, A0A3N6RWP7)
  (2S,6S)-2,6-diaminopimelate = meso-2,6-diaminopimelate [RHEA:15393]

Sub-pathway: L-lysine from DL-2,6-diaminopimelate
Step 1 of 1: diaminopimelate decarboxylase (EC 4.1.1.20). Genes: lysA (EB241_17300, A0A3N6TNY6)
  meso-2,6-diaminopimelate + H(+) = L-lysine + CO2 [RHEA:15101]
